(S)-allantoin degradation in Actinopolyspora biskrensis

Class: Nitrogen metabolism. Proteins placed by automatic annotation (unreviewed entries).

Sub-pathway: (S)-ureidoglycolate from allantoate (aminidohydrolase route)
Step 1 of 1: allantoicase (EC 3.5.3.4). Genes: alc (FHR84_001825, A0A852YWU8)
  allantoate + H2O = (S)-ureidoglycolate + urea [RHEA:11016]
